One subsystem of EMBL GEMs Arthrobacter subterraneus NP 1H, a genome-scale metabolic model of Arthrobacter subterraneus NP 1H: 5 reactions and 6 genes.
The model file names no subsystems; reactions are grouped by the subsystem or pathway that their identifiers have in BiGG, VMH, KEGG or MetaCyc, so a group may be only a fragment of its pathway.

1. Aldehyde dehydrogenase  formaldehyde  NAD, EC 1.2.1.46
   Formaldehyde + H2O + NAD+ -> Formate + 2 H+ + NADH  (cytosol)
   Genes: WP_026543708.1 or WP_071416367.1 or WP_090586520.1 or WP_090587013.1

2. BMNMSHS
   Mycothiol (reduced) + Bimane -> 2 H+ + Bimane conjugated mycothiol (mtb)  (cytosol)

3. Cys-1D-myo-inositol 2-deoxy-D-glucopyranoside synthase
   ATP + L-Cysteine + 1D-myo-inositol 2-deoxy-D-glucopyranoside -> AMP + 2 H+ + Diphosphate + Cys-1D-myo-inositol 2-deoxy-D-glucopyranoside  (cytosol)
   Genes: WP_090584647.1

4. MYCTR
   NADP+ + 2 Mycothiol (reduced) <-> H+ + NADPH + Mycothiol (oxidized - dimer)  (cytosol)
   Genes: WP_090586719.1

5. MYCTR2
   Oxidized glutathione + 2 Mycothiol (reduced) <-> 2 Reduced glutathione + Mycothiol (oxidized - dimer)  (cytosol)
   Genes: WP_090586719.1

Subsystem: Redox Metabolism